MapMan bin: Protein biosynthesis > translation initiation > Pre-Initiation Complex (PIC) module > eIF3 mRNA-to-PIC binding complex > component eIF3k
Species: Chenopodium quinoa
Database: MapMan bin assignment (PLAZA 5.0)
Identifier: 17.4.1.3.11
Parent bin: Protein biosynthesis > translation initiation > Pre-Initiation Complex (PIC) module > eIF3 mRNA-to-PIC binding complex

Genes assigned to this bin (2):
- LOC110721840 (eukaryotic translation initiation factor 3 subunit K-like)
- AUR62025338
